Organism: Dioscorea dumetorum
Source: MapMan bin assignment (PLAZA 5.0)

Component (1):
DDU613G0718

Component (2):
DDU157G0016 DDU274G0555

MapMan bin: RNA processing > RNA modification > tRNA methylation > TRM8-TRM82 tRNA guanosine-methyltransferase complex
Identifier: 16.5.7.3
Parent bin: RNA processing > RNA modification > tRNA methylation
Child terms with annotated genes: RNA processing > RNA modification > tRNA methylation > TRM8-TRM82 tRNA guanosine-methyltransferase complex > component TRM8 (1); RNA processing > RNA modification > tRNA methylation > TRM8-TRM82 tRNA guanosine-methyltransferase complex > component TRM82 (2)
